Cell division > peroxisome de novo formation > chaperone component PEX19
Beta vulgaris subsp. vulgaris, MapMan bin assignment (MapMan store resource 534)

Identifier: 13.7.1
Parent bin: Cell division > peroxisome de novo formation

Genes assigned to this bin (1):
- bv9_217620_umey
